AGORA2 Klebsiella pneumoniae ERR2221372: Glycolysis/gluconeogenesis
Organism: Klebsiella pneumoniae ERR2221372
34 reactions and 54 genes.
Reactions are grouped by the subsystem they have in other AGORA2 strains.

1. 6-phospho-beta-glucosidase (6PHBG), EC 3.2.1.86
   H2O + Salicin 6-phosphate → 2-(Hydroxymethyl)phenol + D-Glucose 6-phosphate  (cytoplasm)
   Genes: ERR2221372.contigs.RAST.CDS.764 or ERR2221372.contigs.RAST.CDS.3072 or ERR2221372.contigs.RAST.CDS.2213 or ERR2221372.contigs.RAST.CDS.1094 or ERR2221372.contigs.RAST.CDS.3664 or ERR2221372.contigs.RAST.CDS.4683 or ERR2221372.contigs.RAST.CDS.3292

2. alpha-D-Glucose 6-phosphate ketol-isomerase (G6PI), EC 5.3.1.9
   D-Glucose 6-phosphate ⇌ beta-D-glucose 6-phosphate  (cytoplasm)
   Genes: ERR2221372.contigs.RAST.CDS.2167

3. beta-D-Glucose 6-phosphate ketol-isomerase (G6PI3), EC 5.3.1.9
   beta-D-glucose 6-phosphate ⇌ D-Fructose 6-phosphate  (cytoplasm)
   Genes: ERR2221372.contigs.RAST.CDS.2167

4. Phosphofructokinase (PFK), EC 2.7.1.11
   ATP + D-Fructose 6-phosphate → ADP + D-Fructose 1,6-bisphosphate + H+  (cytoplasm)
   Genes: ERR2221372.contigs.RAST.CDS.4463 or ERR2221372.contigs.RAST.CDS.355

5. Fructose-Bisphosphate Aldolase (FBA), EC 4.1.2.13
   D-Fructose 1,6-bisphosphate ⇌ Dihydroxyacetone phosphate + Glyceraldehyde 3-phosphate  (cytoplasm)
   Genes: ERR2221372.contigs.RAST.CDS.1429 or ERR2221372.contigs.RAST.CDS.2191 or ERR2221372.contigs.RAST.CDS.3693

6. Triose-Phosphate Isomerase (TPI), EC 5.3.1.1
   Dihydroxyacetone phosphate ⇌ Glyceraldehyde 3-phosphate  (cytoplasm)
   Genes: ERR2221372.contigs.RAST.CDS.1066 or ERR2221372.contigs.RAST.CDS.4016 or ERR2221372.contigs.RAST.CDS.1863

7. Glyceraldehyde-3-Phosphate Dehydrogenase (GAPD), EC 1.2.1.12, 1.2.1.59
   Glyceraldehyde 3-phosphate + NAD+ + phosphate ⇌ 3-Phospho-D-glyceroyl phosphate + H+ + NADH  (cytoplasm)
   Genes: ERR2221372.contigs.RAST.CDS.3410 or ERR2221372.contigs.RAST.CDS.4946 or ERR2221372.contigs.RAST.CDS.562

8. Acylphosphatase (ACYP), EC 3.6.1.7
   3-Phospho-D-glyceroyl phosphate + H2O → 3-Phospho-D-glycerate + H+ + phosphate  (cytoplasm)
   Genes: ERR2221372.contigs.RAST.CDS.1981

9. Phosphoglycerate Kinase (PGK), EC 2.7.2.3
   3-Phospho-D-glycerate + ATP ⇌ 3-Phospho-D-glyceroyl phosphate + ADP  (cytoplasm)
   Genes: ERR2221372.contigs.RAST.CDS.2190

10. Phosphoglycerate Mutase (PGM), EC 5.4.2.1, 5.4.2.11, 5.4.2.12
   D-Glycerate 2-phosphate ⇌ 3-Phospho-D-glycerate  (cytoplasm)
   Genes: ERR2221372.contigs.RAST.CDS.4873 or ERR2221372.contigs.RAST.CDS.852 or ERR2221372.contigs.RAST.CDS.2856 or ERR2221372.contigs.RAST.CDS.3965

11. Fructose-Bisphosphatase (FBP), EC 3.1.3.11
   D-Fructose 1,6-bisphosphate + H2O → D-Fructose 6-phosphate + phosphate  (cytoplasm)
   Genes: ERR2221372.contigs.RAST.CDS.4012 or ERR2221372.contigs.RAST.CDS.1118

12. Glucose-6-Phosphate Isomerase (PGI), EC 5.3.1.9
   D-Glucose 6-phosphate ⇌ D-Fructose 6-phosphate  (cytoplasm)
   Genes: ERR2221372.contigs.RAST.CDS.2167

13. Phosphoglucomutase (PGMT), EC 5.4.2.2, 5.4.2.5, 5.4.2.8
   D-Glucose 1-phosphate ⇌ D-Glucose 6-phosphate  (cytoplasm)
   Genes: ERR2221372.contigs.RAST.CDS.899

14. Salicin 6 phosphate glucohydrolase (6PHBG2), EC 3.2.1.86
   H2O + Salicin 6-phosphate → 2-(Hydroxymethyl)phenol + beta-D-glucose 6-phosphate  (cytoplasm)
   Genes: ERR2221372.contigs.RAST.CDS.2483 or ERR2221372.contigs.RAST.CDS.3664 or ERR2221372.contigs.RAST.CDS.1094 or ERR2221372.contigs.RAST.CDS.3292 or ERR2221372.contigs.RAST.CDS.4683 or ERR2221372.contigs.RAST.CDS.764 or ERR2221372.contigs.RAST.CDS.3072 or ERR2221372.contigs.RAST.CDS.2213

15. Arbutin 6-phosphate glucohydrolase (AB6PGH), EC 3.2.1.86
   Arbutin 6-phosphate + H2O → D-Glucose 6-phosphate + Hydroquinone  (cytoplasm)
   Genes: ERR2221372.contigs.RAST.CDS.4683 or ERR2221372.contigs.RAST.CDS.3292 or ERR2221372.contigs.RAST.CDS.1094 or ERR2221372.contigs.RAST.CDS.3664 or ERR2221372.contigs.RAST.CDS.3072 or ERR2221372.contigs.RAST.CDS.2213 or ERR2221372.contigs.RAST.CDS.764

16. Arbutin 6-phosphate glucohydrolase (AB6PGH2), EC 3.2.1.86
   Arbutin 6-phosphate + H2O → beta-D-glucose 6-phosphate + Hydroquinone  (cytoplasm)
   Genes: ERR2221372.contigs.RAST.CDS.2483 or ERR2221372.contigs.RAST.CDS.2213 or ERR2221372.contigs.RAST.CDS.3072 or ERR2221372.contigs.RAST.CDS.764 or ERR2221372.contigs.RAST.CDS.4683 or ERR2221372.contigs.RAST.CDS.3292 or ERR2221372.contigs.RAST.CDS.1094 or ERR2221372.contigs.RAST.CDS.3664

17. alcohol dehydrogenase (ethanol) (ALCD2x), EC 1.1.1.1, 1.1.1.71
   Ethanol + NAD+ ⇌ Acetaldehyde + H+ + NADH  (cytoplasm)
   Genes: ERR2221372.contigs.RAST.CDS.1059 or ERR2221372.contigs.RAST.CDS.4800 or ERR2221372.contigs.RAST.CDS.5037 or ERR2221372.contigs.RAST.CDS.3875 or ERR2221372.contigs.RAST.CDS.4631 or ERR2221372.contigs.RAST.CDS.4445 or ERR2221372.contigs.RAST.CDS.4035

18. Aldehyde Dehydrogenase (Acetaldehyde, NAD) (ALDD2x), EC 1.2.1.3, 1.2.1.5
   Acetaldehyde + H2O + NAD+ → Acetate + 2 H+ + NADH  (cytoplasm)
   Genes: ERR2221372.contigs.RAST.CDS.2544 or ERR2221372.contigs.RAST.CDS.155 or ERR2221372.contigs.RAST.CDS.100

19. Acetyl Coenzyme A Synthetase (ACS), EC 6.2.1.1
   Acetate + ATP + CoA → Acetyl-CoA + AMP + Diphosphate  (cytoplasm)
   Genes: ERR2221372.contigs.RAST.CDS.2094

20. pyruvate dehydrogenase (dihydrolipoamide) reversible (PDHbr), EC 2.3.1.12
   S-Acetyldihydrolipoamide + CoA ⇌ Acetyl-CoA + dihydrolipoamide  (cytoplasm)
   Genes: ERR2221372.contigs.RAST.CDS.2726

21. Thiamin diphosphate carboxylase (THMPPC)
   Acetaldehyde + Thiamine diphosphate ⇌ Hydroxy ethyl Thiamin diphosphate  (cytoplasm)
   Genes: ERR2221372.contigs.RAST.CDS.3494

22. 6-phospho-beta-glucosidase (BGLA1), EC 3.2.1.86
   6-Phospho-beta-D-glucosyl-(1,4)-D-glucose + H2O → D-Glucose 6-phosphate + D-glucose  (cytoplasm)
   Genes: ERR2221372.contigs.RAST.CDS.3292 or ERR2221372.contigs.RAST.CDS.4683 or ERR2221372.contigs.RAST.CDS.3664 or ERR2221372.contigs.RAST.CDS.1094 or ERR2221372.contigs.RAST.CDS.2213 or ERR2221372.contigs.RAST.CDS.3072 or ERR2221372.contigs.RAST.CDS.764

23. aldose 1-epimerase (glucose), reversible (GALM1r), EC 5.1.3.3
   beta D-glucose ⇌ D-glucose  (cytoplasm)
   Genes: ERR2221372.contigs.RAST.CDS.851

24. Hexokinase (D-Glucose:ATP) (HEX1), EC 2.7.1.1, 2.7.1.2
   ATP + D-glucose → ADP + D-Glucose 6-phosphate + H+  (cytoplasm)
   Genes: ERR2221372.contigs.RAST.CDS.3496

25. Enolase (ENO), EC 4.2.1.11
   D-Glycerate 2-phosphate ⇌ H2O + Phosphoenolpyruvate  (cytoplasm)
   Genes: ERR2221372.contigs.RAST.CDS.2411

26. Pyruvate Kinase (PYK), EC 2.7.1.40
   ADP + H+ + Phosphoenolpyruvate → ATP + Pyruvate  (cytoplasm)
   Genes: ERR2221372.contigs.RAST.CDS.4271 or ERR2221372.contigs.RAST.CDS.4518

27. L-Lactate Dehydrogenase (LDH_L), EC 1.1.1.27
   L-lactate + NAD+ ⇌ H+ + NADH + Pyruvate  (cytoplasm)
   Genes: ERR2221372.contigs.RAST.CDS.5033 or ERR2221372.contigs.RAST.CDS.3958 or ERR2221372.contigs.RAST.CDS.4506

28. phosphoenolpyruvate synthase (PPS), EC 2.7.9.2
   ATP + H2O + Pyruvate → AMP + 2 H+ + Phosphoenolpyruvate + phosphate  (cytoplasm)
   Genes: ERR2221372.contigs.RAST.CDS.4487

29. fructose-1-phosphate kinase (FRUK), EC 2.7.1.56
   ATP + D-Fructose 1-phosphate → ADP + D-Fructose 1,6-bisphosphate + H+  (cytoplasm)
   Genes: unknown gene and ERR2221372.contigs.RAST.CDS.3641

30. Glucose-1-phosphatase, irreversible (G1PPi)
   D-Glucose 1-phosphate + H2O → D-glucose + phosphate  (cytoplasm)
   Genes: ERR2221372.contigs.RAST.CDS.1956

31. glucose-1-phosphate adenylyltransferase (GLGC), EC 2.7.7.27
   ATP + D-Glucose 1-phosphate + H+ → ADP alpha-D-glucoside(2-) + Diphosphate  (cytoplasm)
   Genes: unknown gene and ERR2221372.contigs.RAST.CDS.3803

32. ATPD-glucose 6-phosphotransferase (HEXb), EC 2.7.1.1
   ATP + beta D-glucose → ADP + beta-D-glucose 6-phosphate + H+  (cytoplasm)
   Genes: ERR2221372.contigs.RAST.CDS.3496

33. Phosphofructokinase (PFK_2), EC 2.7.1.11
   ATP + D-Tagatose 6-phosphate → ADP + H+ + D-Tagatose 1,6-biphosphate  (cytoplasm)
   Genes: (unknown gene and ERR2221372.contigs.RAST.CDS.3641) or ERR2221372.contigs.RAST.CDS.355

34. D-Glyceraldehyde:NAD+ Oxidoreductase Ec:1.2.1.3 (r0392)
   D-Glyceraldehyde + H2O + NAD+ ⇌ D-glycerate + 2 H+ + NADH  (cytoplasm)
   Genes: ERR2221372.contigs.RAST.CDS.155 or ERR2221372.contigs.RAST.CDS.2544 or ERR2221372.contigs.RAST.CDS.100

Genes: ERR2221372.contigs.RAST.CDS.764, ERR2221372.contigs.RAST.CDS.3072, ERR2221372.contigs.RAST.CDS.2213, ERR2221372.contigs.RAST.CDS.1094, ERR2221372.contigs.RAST.CDS.3664, ERR2221372.contigs.RAST.CDS.4683, ERR2221372.contigs.RAST.CDS.3292, ERR2221372.contigs.RAST.CDS.2483, ERR2221372.contigs.RAST.CDS.2094, ERR2221372.contigs.RAST.CDS.1981, ERR2221372.contigs.RAST.CDS.1059, ERR2221372.contigs.RAST.CDS.4800, ERR2221372.contigs.RAST.CDS.5037, ERR2221372.contigs.RAST.CDS.3875, ERR2221372.contigs.RAST.CDS.4631, ERR2221372.contigs.RAST.CDS.4445, ERR2221372.contigs.RAST.CDS.4035, ERR2221372.contigs.RAST.CDS.2544, ERR2221372.contigs.RAST.CDS.155, ERR2221372.contigs.RAST.CDS.100, ERR2221372.contigs.RAST.CDS.2411, ERR2221372.contigs.RAST.CDS.1429, ERR2221372.contigs.RAST.CDS.2191, ERR2221372.contigs.RAST.CDS.3693, ERR2221372.contigs.RAST.CDS.4012, ERR2221372.contigs.RAST.CDS.1118, ERR2221372.contigs.RAST.CDS.3641, ERR2221372.contigs.RAST.CDS.1956, ERR2221372.contigs.RAST.CDS.2167, ERR2221372.contigs.RAST.CDS.851, ERR2221372.contigs.RAST.CDS.3410, ERR2221372.contigs.RAST.CDS.4946, ERR2221372.contigs.RAST.CDS.562, ERR2221372.contigs.RAST.CDS.3803, ERR2221372.contigs.RAST.CDS.3496, ERR2221372.contigs.RAST.CDS.5033, ERR2221372.contigs.RAST.CDS.3958, ERR2221372.contigs.RAST.CDS.4506, ERR2221372.contigs.RAST.CDS.2726, ERR2221372.contigs.RAST.CDS.4463, ERR2221372.contigs.RAST.CDS.355, ERR2221372.contigs.RAST.CDS.2190, ERR2221372.contigs.RAST.CDS.4873, ERR2221372.contigs.RAST.CDS.852, ERR2221372.contigs.RAST.CDS.2856, ERR2221372.contigs.RAST.CDS.3965, ERR2221372.contigs.RAST.CDS.899, ERR2221372.contigs.RAST.CDS.4487, ERR2221372.contigs.RAST.CDS.4271, ERR2221372.contigs.RAST.CDS.4518, ERR2221372.contigs.RAST.CDS.3494, ERR2221372.contigs.RAST.CDS.1066, ERR2221372.contigs.RAST.CDS.4016, ERR2221372.contigs.RAST.CDS.1863